Polypeptide chain elongation in Siculibacillus lacustris

Class: Protein biosynthesis. Proteins placed by automatic annotation (unreviewed entries).

Other members. Genes: efp (EYW49_17700, A0A4Q9VIF2)
